Pathway: Mitophagy - yeast - Schizosaccharomyces osmophilus (fission yeast)
KEGG pathway som04139
Organism: Schizosaccharomyces osmophilus (fission yeast) (Eukaryotes > Fungi > Ascomycetes > Schizosaccharomycetes)
Derived from the reference map by orthology, which does not show that the pathway is active here.
Only part of this genome's gene assignments is listed here.
Class: Cellular Processes > Transport and catabolism

Mitophagy, which refers to the selective elimination of impaired or excessive mitochondria, is considered to be the main mechanism for mitochondria quality and quantity control. In yeast, oxidative stress or inhibition of TOR induces expression of Agt32, the indispensable mitochondrial outer membrane receptor. Direct phosphorylation of Atg32 by CK2 triggers mitophagy, and two mitogen-activated protein kinase (MAPK) signal transduction pathways are also important in this process. Atg11 is an adaptor protein for selective autophagy, and recruits the cargo to the phagophore assembly site (PAS), where the autophagosome is generated. Then Atg32-Atg8 interaction enhances the formation of the autophagosome surrounding the mitochondria, which finally fuses with vacuoles for degradation. Atg32-Atg11 interaction may also be regulated by Yme1-mediated processing of Atg32, as well as by mitochondrial fission machinery. Some factors have been suggested to positively or negatively regulate the mitophagy via different mechanisms, including Atg1, Atg33, Mss4, Fmc1, Mdm38, Mip1, and Ubp3-Bre5 deubiquitination complex.

[Interactions and regulation (reference wiring, genes placed by orthology)]
- Sirolimus (JAN/USAN/INN) is linked to tor1/tor2 (relation type not given).
- tor1/tor2 activates the complex of smd3 + pst1.
- wsc1 indirectly activates pck1.
- pck1 activates mkh1 by phosphorylation.
- mkh1 activates pek1 by phosphorylation.
- pek1 activates pmk1 by phosphorylation.
- mcs4 indirectly activates wis1.
- wis1 activates sty1 by phosphorylation.
- sty1 indirectly activates cka1/ckb2/ckb1.
- The complex of mdm10 + mdm12 + mmm1 activates dnm1.

[Genes]
- its3 (SOMG_04672): 1-phosphatidylinositol-4-phosphate 5-kinase Its3 [K00889; EC 2.7.1.68]
- pog1 (SOMG_04441): DNA polymerase gamma 1 [K02332; EC 2.7.7.7]
- pck1 (SOMG_02811): protein kinase C (PKC)-like Pck1 [K02677; EC 2.7.11.13]
- cka1 (SOMG_02716): casein kinase II subunit alpha [K03097; EC 2.7.11.1]
- ckb2 (SOMG_02582): casein kinase II subunit beta [K03115]
- ckb1 (SOMG_03727): casein kinase II subunit beta [K03115]
- sty1 (SOMG_03387): p38 MAP kinase [K04441; EC 2.7.11.24]
- pmk1 (SOMG_02281): mitogen-activated protein kinase 7 [K04464; EC 2.7.11.24]
- tor1 (SOMG_01073): TORC2 serine/threonine protein kinase Tor1 [K07203; EC 2.7.11.1]
- tor2 (SOMG_01455): TORC1 serine/threonine protein kinase Tor2 [K07203; EC 2.7.11.1]
- atg1 (SOMG_04399): autophagy serine/threonine protein kinase Atg1 [K08269; EC 2.7.11.1]
- pek1 (SOMG_03432): mitogen-activated protein kinase kinase [K08294; EC 2.7.12.2]
- atg8 (SOMG_00632): autophagy associated protein Atg8 [K08341]
- yme1 (SOMG_04948): ATP-dependent metalloprotease [K08955; EC 3.4.24.-]
- smd3 (SOMG_00833): Sm snRNP core protein Smd3 [K11088]
- wis1 (SOMG_01357): mitogen-activated protein kinase kinase [K11227; EC 2.7.12.2]
- mkh1 (SOMG_01566): mitogen-activated protein kinase kinase kinase [K11229; EC 2.7.11.25]
- mcs4 (SOMG_00147): osomolarity two-component system, response regulator SSK1 [K11233]
- wsc1 (SOMG_01286): cell wall integrity and stress response component [K11244]
- pst1 (SOMG_03236): paired amphipathic helix protein Sin3a [K11644]
- ubp3 (SOMG_00634): ubiquitin carboxyl-terminal hydrolase 10 [K11841; EC 3.4.19.12]
- dnm1 (SOMG_03238): mitochondrial dynamin family scission GTPase Dnm1 [K17065; EC 3.6.5.5]
- mmm1 (SOMG_01278): maintenance of mitochondrial morphology protein 1 [K17764]
- mdm12 (SOMG_00867): mitochondrial distribution and morphology protein 12 [K17765]
- mdm10 (SOMG_02661): ERMES and SAM complex subunit Mdm10 [K17774]
- mdm28 (SOMG_02722): mitochondrial inner membrane protein involved in translation Mdm28 [K17800]
- ptc4 (SOMG_03683): mitochondrial serine/threonine protein phosphatase PP2C catalytic subunit Ptc4 [K19708; EC 3.1.3.16, 3.1.3.43]
